A KEGG organism pathway
Organism: Natranaeroarchaeum sulfidigenes (Prokaryotes > Archaea > Methanobacteriota > Natranaeroarchaeum)
Projected from a reference pathway through KEGG orthologs, so not all of it need apply to this organism.

[Reaction sequence 1]
1. 3-Methyl-2-oxobutanoic acid => 2-Dehydropantoate. 5,10-Methylenetetrahydrofolate + 3-Methyl-2-oxobutanoic acid + H2O <=> Tetrahydrofolate + 2-Dehydropantoate (R01226, EC 2.1.2.11). Catalysed by 3-methyl-2-oxobutanoate hydroxymethyltransferase: panB (AArcS_0995).
2. 2-Dehydropantoate <=> (R)-Pantoate. (R)-Pantoate + NADP+ <=> 2-Dehydropantoate + NADPH + H+ (R02472, EC 1.1.1.169). Catalysed by 2-dehydropantoate 2-reductase: apbA (AArcS_0103).
3. (R)-Pantoate => (R)-4-Phosphopantoate. ATP + (R)-Pantoate <=> ADP + (R)-4-Phosphopantoate (R09378, EC 2.7.1.169). Catalysed by pantoate kinase: AArcS_2044.
4. (R)-4-Phosphopantoate => D-4'-Phosphopantothenate. ATP + (R)-4-Phosphopantoate + beta-Alanine <=> AMP + Diphosphate + D-4'-Phosphopantothenate (R09379, EC 6.3.2.36). Catalysed by 4-phosphopantoate---beta-alanine ligase: AArcS_1964.
5. D-4'-Phosphopantothenate => (R)-4'-Phosphopantothenoyl-L-cysteine. CTP + D-4'-Phosphopantothenate + L-Cysteine <=> CMP + Diphosphate + (R)-4'-Phosphopantothenoyl-L-cysteine (R04231, EC 6.3.2.5). Catalysed by phosphopantothenoylcysteine decarboxylase / phosphopantothenate---cysteine ligase: dfp (AArcS_1901).
6. (R)-4'-Phosphopantothenoyl-L-cysteine => Pantetheine 4'-phosphate. (R)-4'-Phosphopantothenoyl-L-cysteine <=> Pantetheine 4'-phosphate + CO2 (R03269, EC 4.1.1.36). Catalysed by phosphopantothenoylcysteine decarboxylase / phosphopantothenate---cysteine ligase: dfp.
7. Pantetheine 4'-phosphate <=> Dephospho-CoA. ATP + Pantetheine 4'-phosphate <=> Diphosphate + Dephospho-CoA (R03035, EC 2.7.7.3). Catalysed by pantetheine-phosphate adenylyltransferase: cAB4 (AArcS_1003).
8. Dephospho-CoA => CoA. GTP + Dephospho-CoA <=> GDP + CoA (R12608, EC 2.7.1.237). Catalysed by GTP-dependent dephospho-CoA kinase: AArcS_2496.

[Reaction sequence 2 (genes listed for only part of it)]
1. L-Valine <=> 3-Methyl-2-oxobutanoic acid. L-Valine + 2-Oxoglutarate <=> 3-Methyl-2-oxobutanoic acid + L-Glutamate (R01214, EC 2.6.1.42). Catalysed by branched-chain amino acid aminotransferase: ilvE (AArcS_0771), ilvE2 (AArcS_2122).
2. 3-Methyl-2-oxobutanoic acid => 2-Dehydropantoate. Reaction R01226 (panB), as in step 1 of reaction sequence 1.
3. 2-Dehydropantoate <=> (R)-Pantoate. Reaction R02472 (apbA), as in step 2 of reaction sequence 1.
4. New starting compound: L-Aspartate => beta-Alanine. L-Aspartate <=> beta-Alanine + CO2 (R00489, EC 4.1.1.11). Catalysed by tyrosine decarboxylase / aspartate 1-decarboxylase: mfnA (AArcS_2636).
5. (R)-Pantoate + beta-Alanine => Pantothenate. Reaction R02473. No gene is listed for this step.

[Further reactions]
- 3-Aminopropanal => beta-Alanine. 3-Aminopropanal + NAD+ + H2O <=> beta-Alanine + NADH + H+ (R00904, EC 1.2.1.3). Catalysed by aldehyde dehydrogenase (NAD+): putA3 (AArcS_2069).
- Pyruvate => (S)-2-Acetolactate. (S)-2-Acetolactate + CO2 <=> 2 Pyruvate (R00226, EC 2.2.1.6). Catalysed by acetolactate synthase I/II/III large subunit: ilvB (AArcS_0839); acetolactate synthase I/III small subunit: ilvH (AArcS_0838).
- (S)-2-Acetolactate => (R)-2,3-Dihydroxy-3-methylbutanoate. (R)-2,3-Dihydroxy-3-methylbutanoate + NADP+ <=> (S)-2-Acetolactate + NADPH + H+ (R04439, EC 1.1.1.86). Catalysed by ketol-acid reductoisomerase: ilvC (AArcS_0837).
- (R)-2,3-Dihydroxy-3-methylbutanoate => 3-Methyl-2-oxobutanoic acid. (R)-2,3-Dihydroxy-3-methylbutanoate <=> 3-Methyl-2-oxobutanoic acid + H2O (R04441, EC 4.2.1.9). Catalysed by dihydroxy-acid dehydratase: ilvD (AArcS_0283).

Name of this pathway: Pantothenate and CoA biosynthesis - Natranaeroarchaeum sulfidigenes
KEGG pathway hara00770
Class: Metabolism > Metabolism of cofactors and vitamins

[Modules complete in this genome]
- Valine/isoleucine biosynthesis, pyruvate => valine / 2-oxobutanoate => isoleucine (M00019)
- Coenzyme A biosynthesis, archaea, 2-oxoisovalerate => 4-phosphopantoate => CoA (M00914)
